Organism: Azoarcus indigens. Proteins placed by automatic annotation (unreviewed entries).

Sub-pathway: glutaryl-CoA from L-lysine
Step 6 of 6: dihydrolipoyllysine-residue succinyltransferase (EC 2.3.1.61). Genes: C7389_102202 (A0A4R6EDI6)
  N(6)-[(R)-dihydrolipoyl]-L-lysyl-[protein] + succinyl-CoA = N(6)-[(R)-S(8)-succinyldihydrolipoyl]-L-lysyl-[protein] + CoA [RHEA:15213]

Pathway: L-lysine degradation via saccharopine pathway (amino-acid degradation) in Azoarcus indigens.
